Starch and sucrose metabolism - Trinickia violacea
KEGG pathway tvl00500
Organism: Trinickia violacea (Prokaryotes > Bacteria > Betaproteobacteria > Trinickia)
The steps and any description are KEGG's general ones. This genome's genes are matched to them by orthology.
Only part of this genome's gene assignments is listed here.
Class: Metabolism > Carbohydrate metabolism

[Trehalose biosynthesis, D-glucose-1P => trehalose (module M00565, complete in this genome)]
1) D-Glucose 1-phosphate => ADP-glucose. ATP + D-Glucose 1-phosphate <=> Diphosphate + ADP-glucose (R00948, EC 2.7.7.27). Catalysed by glucose-1-phosphate adenylyltransferase: glgC (FAZ95_07290).
2) ADP-glucose => Amylose. ADP-glucose + Amylose <=> ADP + Amylose (R02421, EC 2.4.1.21). Catalysed by starch synthase: glgA (FAZ95_07285).
3) Amylose <=> Starch (R02110, EC 2.4.1.18). Catalysed by 1,4-alpha-glucan branching enzyme: glgB (FAZ95_37600).
4) Starch => Maltodextrin. Starch + n H2O <=> (n+1) Maltodextrin (R11261, EC 3.2.1.68). Catalysed by isoamylase: glgX (FAZ95_37605).
5) Maltodextrin <=> 1-alpha-D-[(1->4)-alpha-D-Glucosyl](n-1)-alpha-D-glucopyranoside (R01824, EC 5.4.99.15). Catalysed by (1->4)-alpha-D-glucan 1-alpha-D-glucosylmutase: treY (FAZ95_37620).
6) 1-alpha-D-[(1->4)-alpha-D-Glucosyl](n-1)-alpha-D-glucopyranoside => alpha,alpha-Trehalose. 1-alpha-D-[(1->4)-alpha-D-Glucosyl](n-1)-alpha-D-glucopyranoside + H2O <=> alpha,alpha-Trehalose + Maltodextrin (R11256, EC 3.2.1.141). Catalysed by maltooligosyltrehalose trehalohydrolase: treZ (FAZ95_37610).

[Glycogen degradation, glycogen => glucose-6P (module M00855, partly present)]
1) Starch => D-Glucose 1-phosphate. Starch + Orthophosphate <=> Amylose + D-Glucose 1-phosphate (R02111, EC 2.4.1.1). Catalysed by glycogen phosphorylase: FAZ95_34220; 4-alpha-glucanotransferase: malQ (FAZ95_37615).
2) D-Glucose 1-phosphate <=> D-Glucose 6-phosphate (R08639, EC 5.4.2.2). Catalysed by phosphomannomutase / phosphoglucomutase: FAZ95_17155.

[Further reactions]
- D-Glucose 1-phosphate => UDP-glucose. UTP + D-Glucose 1-phosphate <=> Diphosphate + UDP-glucose (R00289, EC 2.7.7.9). Catalysed by UTP--glucose-1-phosphate uridylyltransferase: galU (FAZ95_13405), galU (FAZ95_18055), galU (FAZ95_25335), galU (FAZ95_34575).
- D-Glucose 1-phosphate => CDP-glucose. CTP + D-Glucose 1-phosphate <=> Diphosphate + CDP-glucose (R00956, EC 2.7.7.33). Catalysed by glucose-1-phosphate cytidylyltransferase: rfbF (FAZ95_31125).
- D-Glucose => D-Glucose 6-phosphate. ATP + D-Glucose <=> ADP + D-Glucose 6-phosphate (R00299, EC 2.7.1.2). Catalysed by glucokinase: FAZ95_16740.
- D-Glucose 6-phosphate <=> D-Fructose 6-phosphate (R00771, EC 5.3.1.9). Catalysed by glucose-6-phosphate isomerase: FAZ95_11285.
- UDP-glucose + D-Glucose 6-phosphate => alpha,alpha'-Trehalose 6-phosphate. UDP-glucose + alpha-D-Glucose 6-phosphate <=> UDP + alpha,alpha'-Trehalose 6-phosphate (R02737, EC 2.4.1.15). Catalysed by trehalose 6-phosphate synthase: otsA (FAZ95_05195), otsA (FAZ95_11130), otsA (FAZ95_15575).
- alpha,alpha'-Trehalose 6-phosphate => alpha,alpha-Trehalose. alpha,alpha'-Trehalose 6-phosphate + H2O <=> alpha,alpha-Trehalose + Orthophosphate (R02778, EC 3.1.3.12). Catalysed by trehalose 6-phosphate phosphatase: otsB (FAZ95_15580).
- Starch <=> Dextrin + Maltose (R02112, EC 3.2.1.1). Catalysed by maltose alpha-D-glucosyltransferase / alpha-amylase: treS (FAZ95_37595).
- Maltose <=> alpha,alpha-Trehalose (R01557, EC 5.4.99.16). Catalysed by maltose alpha-D-glucosyltransferase / alpha-amylase: treS.
- Maltose => D-Glucose + Amylose. Amylose + n D-Glucose <=> n Maltose (R05196, EC 2.4.1.25). Catalysed by 4-alpha-glucanotransferase: malQ.
- Maltodextrin => Maltose. Maltodextrin + H2O <=> Maltose (R11262, EC 3.2.1.1). Catalysed by maltose alpha-D-glucosyltransferase / alpha-amylase: treS.
- D-Fructose => D-Fructose 6-phosphate. ATP + D-Fructose <=> ADP + D-Fructose 6-phosphate (R00760, EC 2.7.1.4). Catalysed by fructokinase: FAZ95_01575.
- UDP-glucose => Cellulose. UDP-glucose + Cellulose <=> UDP + Cellulose (R02889, EC 2.4.1.12). Catalysed by cellulose synthase (UDP-forming): bcsA (FAZ95_32415).

[Modules complete in this genome]
- Trehalose biosynthesis, D-glucose-1P => trehalose (M00565)
- Glycogen biosynthesis, glucose-1P => glycogen/starch (M00854)
